Molybdopterin biosynthesis in Desertihabitans brevis

Class: Cofactor biosynthesis. Proteins placed by automatic annotation (unreviewed entries).

Member: molybdopterin molybdotransferase (EC 2.10.1.1). Genes: DT076_05360 (A0A367YY35)
  adenylyl-molybdopterin + molybdate = Mo-molybdopterin + AMP + H(+) [RHEA:35047]
Member: GTP 3',8-cyclase (EC 4.1.99.22). Genes: moaA (DT076_03595, A0A367YXA2)
  GTP + AH2 + S-adenosyl-L-methionine = (8S)-3',8-cyclo-7,8-dihydroguanosine 5'-triphosphate + 5'-deoxyadenosine + L-methionine + A + H(+) [RHEA:49576]
Member: cyclic pyranopterin monophosphate synthase (EC 4.6.1.17). Genes: moaC (DT076_05355, A0A367YY86)
  (8S)-3',8-cyclo-7,8-dihydroguanosine 5'-triphosphate = cyclic pyranopterin phosphate + diphosphate [RHEA:49580]
Other members. Genes: DT076_05350 (A0A367YY41)
